Selenocysteinyl-tRNA(Sec) biosynthesis in [Bacillus] enclensis

Class: Aminoacyl-tRNA biosynthesis. Proteins placed by automatic annotation (unreviewed entries).

Sub-pathway: L-seryl-tRNA(Sec) from L-serine and tRNA(Sec)
Step 1 of 1: serine--tRNA ligase (EC 6.1.1.11). Genes: serS (GA0061094_4522, A0A0V8H3M6)
  tRNA(Sec) + L-serine + ATP = L-seryl-tRNA(Sec) + AMP + diphosphate + H(+) [RHEA:42580]
  tRNA(Ser) + L-serine + ATP = L-seryl-tRNA(Ser) + AMP + diphosphate + H(+) [RHEA:12292]

Sub-pathway: selenocysteinyl-tRNA(Sec) from L-seryl-tRNA(Sec) (bacterial route)
Step 1 of 1: L-seryl-tRNA(Sec) selenium transferase (EC 2.9.1.1). Genes: selA (GA0061094_2477, A0A0V8HJR6)
  L-seryl-tRNA(Sec) + selenophosphate + H(+) = L-selenocysteinyl-tRNA(Sec) + phosphate [RHEA:22728]
